Osteopontin signaling
Equus caballus pathway, WikiPathways WP1434
This pathway was inferred from Homo sapiens pathway WP1434.gpml (WP1434_r137536) with a 100.0% conversion rate.
Classified as: signaling pathway pertinent to development; signaling pathway

Study of regulation of promatrix metalloproteinase-9 (MMP-9) by osteopontin (OPN) through IKK signaling pathway.


Proteins on this pathway have targeted assays available via the CPTAC Assay Portal.

Steps of the pathway (the order is not curated; it follows the arrows of the diagram):
1. SPP1 leads to FAM171B (ITGAV):ITGB3 complex
2. FAM171B (ITGAV):ITGB3 complex leads to MAP3K14
3. MAP3K14 leads to P (MAP2K1)
4. MAP3K14 leads to MAP3K14
5. P (MAP2K1) leads to P (MAPK1, MAPK3)
6. P (MAPK1, MAPK3) leads to IkBa; P (RELA, NFKB1)
7. IkBa; P (RELA, NFKB1) leads to (RELA, NFKB1)
8. (RELA, NFKB1) leads to (NFKB1, RELA)
9. (NFKB1, RELA) leads to Pro - MMP-9
10. (NFKB1, RELA) leads to PLAU
11. Pro - MMP-9 leads to MMP9
12. MAP3K14 leads to IkBa

Also drawn, without a connecting line: IkBa (RELA, NFKB1)

Gene products (13): RELA, CHUK, PLAU, MAPK1, IKBKB, MAP2K1, NFKB1, MAP3K14, ITGAV, ITGB3, MMP9, SPP1, MAPK3

Diagram labels: IkBa degradation; MMP-9 mRNA; uPA mRNA
References:
- Das R et al. (2005) Osteopontin: it's role in regulation of cell motility and nuclear factor kappa B-mediated urokinase type plasminogen activator expression. IUBMB Life. PMID 16012053